Glycosylphosphatidylinositol-anchor biosynthesis in Trichoderma atroviride IMI 206040

Class: Glycolipid biosynthesis. Proteins placed by automatic annotation (unreviewed entries).

Other members. Genes: TRIATDRAFT_214583 (G9NKW3), TRIATDRAFT_157393 (G9NNE0), TRIATDRAFT_164802 (G9NPF3), TRIATDRAFT_238485 (G9NPN8), TRIATDRAFT_283039 (G9NRB7), TRIATDRAFT_299195 (G9NRJ3), TRIATDRAFT_153468 (G9NS26), TRIATDRAFT_43073 (G9NSG8), TRIATDRAFT_40848 (G9NUH4), TRIATDRAFT_300046 (G9NWQ2), TRIATDRAFT_148968 (G9P1Z5), TRIATDRAFT_148717 (G9P5M9), TRIATDRAFT_153211 (G9P9F4), TRIATDRAFT_153251 (G9P9J4), TRIATDRAFT_41949 (G9PAT1), TRIATDRAFT_253688 (G9PB87), TRIATDRAFT_155518 (G9PBS3)
